Selenocysteinyl-tRNA(Sec) biosynthesis in Paremcibacter congregatus

Class: Aminoacyl-tRNA biosynthesis. Proteins placed by automatic annotation (unreviewed entries).

Sub-pathway: L-seryl-tRNA(Sec) from L-serine and tRNA(Sec)
Step 1 of 1: serine--tRNA ligase (EC 6.1.1.11). Genes: serS (CRD36_15025, A0A2G4YN04)
  tRNA(Sec) + L-serine + ATP = L-seryl-tRNA(Sec) + AMP + diphosphate + H(+) [RHEA:42580]
  tRNA(Ser) + L-serine + ATP = L-seryl-tRNA(Ser) + AMP + diphosphate + H(+) [RHEA:12292]
